Chorismate biosynthesis in Flavobacterium amnicola

Class: Metabolic intermediate biosynthesis. Proteins placed by automatic annotation (unreviewed entries).

Sub-pathway: chorismate from D-erythrose 4-phosphate and phosphoenolpyruvate
Step 3 of 7: 3-dehydroquinate dehydratase (EC 4.2.1.10). Genes: aroQ (EQG63_00285, A0A4Q1K3M3)
  3-dehydroquinate = 3-dehydroshikimate + H2O [RHEA:21096]
Step 5 of 7: shikimate kinase (EC 2.7.1.71). Genes: aroK (EQG63_09415, A0A4Q1K253)
  shikimate + ATP = 3-phosphoshikimate + ADP + H(+) [RHEA:13121]
Step 6 of 7: 3-phosphoshikimate 1-carboxyvinyltransferase (EC 2.5.1.19). Genes: aroA (EQG63_05320, A0A4Q1K6Y4)
  3-phosphoshikimate + phosphoenolpyruvate = 5-O-(1-carboxyvinyl)-3-phosphoshikimate + phosphate [RHEA:21256]
Step 7 of 7: chorismate synthase (EC 4.2.3.5). Genes: aroC (EQG63_07210, A0A4Q1K5W8)
  5-O-(1-carboxyvinyl)-3-phosphoshikimate = chorismate + phosphate [RHEA:21020]
